Organism: Homo sapiens
Evidence: text mining, prediction, high-throughput screens or automatic expansion of pathway diagrams; not curated as such by hand

Text-mined or predicted regulation:
1. CUX1 (Homeobox protein cut-like 1) induces transcription of [this gene product] [ExTRI; PMID 19264965]
2. CUX1 (Protein CASP) induces transcription of [this gene product] [ExTRI; PMID 19264965]
3. KMT2A (Histone-lysine N-methyltransferase 2A) induces transcription of [this gene product] [ExTRI; PMID 19264965]
4. MYC (Myc proto-oncogene protein) regulates transcription of [this gene product] [ENCODE-proximal, HTRIdb, RegNetwork, TRED, DoRothEA confidence D; PMID 18414489]
5. TP53 (Cellular tumor antigen p53) induces transcription of [this gene product] [ExTRI; PMID 11172610]
6. TP73 (Tumor protein p73) induces transcription of [this gene product] [ExTRI; PMID 11172610]
7. Transcription factors without a cited paper, each regulates transcription of [this gene product]: CEBPA, CTCF, EGR1, ETS1, GATA3, HNF4A, MITF, STAT1, TFAP2C [PAZAR, DoRothEA confidence D]; E2F1 [ARACNe-GTEx, PAZAR, DoRothEA confidence D]; E2F6, ESRRA, MAX, NFYB, PBX3, TAF1 [ENCODE-proximal]; ETV1, HMGN3, ZBED1, ZNF639 [ReMap, DoRothEA confidence D]; FOS [ENCODE-proximal, PAZAR, DoRothEA confidence D]; SREBF1 [ENCODE-proximal, ReMap, DoRothEA confidence D]; TFDP1 [ARACNe-GTEx, ReMap, DoRothEA confidence C]

Target: PPIA
Identifier: P62937
Protein name: Peptidyl-prolyl cis-trans isomerase A